Organism: Eragrostis curvula
Source: MapMan bin assignment (PLAZA 5.0)

Genes assigned to this bin (5):
EJB05_21783, EJB05_40337, EJB05_40339, EJB05_46415, EJB05_46428

MapMan bin: Cell cycle organisation > cytokinesis > cell-plate formation > cell-plate-SNARE assembly protein (SEC11/KEULE)
Identifier: 13.4.2.4
Parent bin: Cell cycle organisation > cytokinesis > cell-plate formation
